Pathway: Cyanoamino acid metabolism - Haloterrigena salifodinae
KEGG pathway hsal00460
Organism: Haloterrigena salifodinae (Prokaryotes > Archaea > Methanobacteriota > Haloterrigena)
The steps and any description are KEGG's general ones. This genome's genes are matched to them by orthology.
Class: Metabolism > Metabolism of other amino acids

## Reactions
* Formamide => Ammonia. Formamide + H2O <=> Formate + Ammonia (R00524, EC 3.5.1.49). Catalysed by formamidase: JMJ58_05870.
* L-Asparagine => L-Aspartate. L-Asparagine + H2O <=> L-Aspartate + Ammonia (R00485, EC 3.5.1.1). Catalysed by L-asparaginase: JMJ58_09215.
* Dhurrin => (S)-4-Hydroxymandelonitrile. Dhurrin + H2O <=> (S)-4-Hydroxymandelonitrile + beta-D-Glucose (R10035, EC 3.2.1.21). Catalysed by beta-glucosidase: JMJ58_16865, JMJ58_18060, JMJ58_24160.
* Glycine <=> L-Serine. 5,10-Methylenetetrahydrofolate + Glycine + H2O <=> Tetrahydrofolate + L-Serine (R00945, EC 2.1.2.1). Catalysed by glycine hydroxymethyltransferase: JMJ58_00065, JMJ58_23840, JMJ58_24005.
* Prunasin => Mandelonitrile. Prunasin + H2O <=> Mandelonitrile + D-Glucose (R02558, EC 3.2.1.21). Catalysed by beta-glucosidase: JMJ58_16865, JMJ58_18060, JMJ58_24160.
* Amygdalin => Prunasin. Prunasin + D-Glucose <=> Amygdalin + H2O (R02985, EC 3.2.1.21). Catalysed by beta-glucosidase: JMJ58_16865, JMJ58_18060, JMJ58_24160.
* Lotaustralin => (2R)-2-Hydroxy-2-methylbutanenitrile. Lotaustralin + H2O <=> (2R)-2-Hydroxy-2-methylbutanenitrile + beta-D-Glucose (R10039, EC 3.2.1.21). Catalysed by beta-glucosidase: JMJ58_16865, JMJ58_18060, JMJ58_24160.
* Linamarin => Acetone cyanohydrin. Linamarin + H2O <=> Acetone cyanohydrin + beta-D-Glucose (R10040, EC 3.2.1.21). Catalysed by beta-glucosidase: JMJ58_16865, JMJ58_18060, JMJ58_24160.
